One subsystem of Psychrobacter_glaciei_S31_bc26__testmultiplegenomes_RAST_fbamodel_SEED_model (TheMEMOLab/SalmonMicrobialGenomeAtlas_SMGA), a genome-scale metabolic model of Psychrobacter glaciei: 7 reactions and 6 genes.
The model file names no subsystems; reactions are grouped by the subsystem or pathway that their identifiers have in BiGG, VMH, KEGG or MetaCyc, so a group may be only a fragment of its pathway.

1. UDP-N-acetylmuramate:NADP+ oxidoreductase, EC 1.1.1.158, 1.3.1.98
   NADP + UDP-MurNAc ⇌ NADPH + H+ + UDP-N-acetylglucosamine enolpyruvate  (cytosol_0)
   Genes: Psychrobacter_glaciei_S31_bc26__testmultiplegenomes.RAST.CDS.1131

2. chitobiose N acetylglucosaminohydrolase, EC 3.2.1.52
   H2O + Chitobiose → 2 N-Acetyl-D-glucosamine  (cytosol_0)
   Genes: Psychrobacter_glaciei_S31_bc26__testmultiplegenomes.RAST.CDS.2338

3. Acetyl-CoA:D-glucosamine-1-phosphate N-acetyltransferase, EC 2.3.1.157
   Acetyl-CoA + D-Glucosamine1-phosphate → CoA + H+ + N-Acetyl-D-glucosamine1-phosphate  (cytosol_0)
   Genes: Psychrobacter_glaciei_S31_bc26__testmultiplegenomes.RAST.CDS.2840 and Psychrobacter_glaciei_S31_bc26__testmultiplegenomes.RAST.CDS.2840

4. UTP:N-acetyl-alpha-D-glucosamine-1-phosphate uridylyltransferase, EC 2.7.7.23
   UTP + N-Acetyl-D-glucosamine1-phosphate → PPi + UDP-N-acetylglucosamine  (cytosol_0)
   Genes: Psychrobacter_glaciei_S31_bc26__testmultiplegenomes.RAST.CDS.2840 and Psychrobacter_glaciei_S31_bc26__testmultiplegenomes.RAST.CDS.2840

5. Phosphoenolpyruvate UDP N acetyl D glucosamine 1 carboxyvinyl transferase, EC 2.5.1.7
   UDP-N-acetylglucosamine + Phosphoenolpyruvate → Phosphate + UDP-N-acetylglucosamine enolpyruvate  (cytosol_0)
   Genes: Psychrobacter_glaciei_S31_bc26__testmultiplegenomes.RAST.CDS.185

6. UDP-N-acetyl-D-glucosamine:NAD+ 6-oxidoreductase, EC 1.1.1.136
   H2O + 2 NAD + UDP-N-acetylglucosamine ⇌ 2 NADH + 3 H+ + UDP-N-acetyl-D-glucosaminouronate  (cytosol_0)
   Genes: Psychrobacter_glaciei_S31_bc26__testmultiplegenomes.RAST.CDS.2576

7. D-Glucosamine 1-phosphate 1,6-phosphomutase, EC 5.4.2.10
   D-Glucosamine1-phosphate ⇌ D-Glucosamine phosphate  (cytosol_0)
   Genes: Psychrobacter_glaciei_S31_bc26__testmultiplegenomes.RAST.CDS.1605

Genes: Psychrobacter_glaciei_S31_bc26__testmultiplegenomes.RAST.CDS.1131, Psychrobacter_glaciei_S31_bc26__testmultiplegenomes.RAST.CDS.185, Psychrobacter_glaciei_S31_bc26__testmultiplegenomes.RAST.CDS.2338, Psychrobacter_glaciei_S31_bc26__testmultiplegenomes.RAST.CDS.2576, Psychrobacter_glaciei_S31_bc26__testmultiplegenomes.RAST.CDS.2840, Psychrobacter_glaciei_S31_bc26__testmultiplegenomes.RAST.CDS.1605

Subsystem: Amino sugar and nucleotide sugar metabolism